Gluconeogenesis in Chitinibacter bivalviorum

Class: Carbohydrate biosynthesis. Proteins placed by automatic annotation (unreviewed entries).

Member: pyruvate, water dikinase (EC 2.7.9.2). Genes: ppsA (HQ393_02695, A0A7H9BFA2)
  pyruvate + ATP + H2O = phosphoenolpyruvate + AMP + phosphate + 2 H(+) [RHEA:11364]
Member: glucose-6-phosphate isomerase (EC 5.3.1.9). Genes: pgi (HQ393_00325, A0A7H9BDW4)
  alpha-D-glucose 6-phosphate = beta-D-fructose 6-phosphate [RHEA:11816]
Member: triose-phosphate isomerase (EC 5.3.1.1). Genes: tpiA (HQ393_08925, A0A7H9BJD6)
  D-glyceraldehyde 3-phosphate = dihydroxyacetone phosphate [RHEA:18585]
